Pathway: Taurine and hypotaurine metabolism - Buttiauxella ferragutiae
KEGG pathway bft00430
Organism: Buttiauxella ferragutiae (Prokaryotes > Bacteria > Enterobacteria > Buttiauxella)
The steps and any description are KEGG's general ones. This genome's genes are matched to them by orthology.
Class: Metabolism > Metabolism of other amino acids

## Phosphate acetyltransferase-acetate kinase pathway, acetyl-CoA => acetate (module M00579, complete in this genome)
(1) Acetyl-CoA <=> Acetyl phosphate. Acetyl-CoA + Orthophosphate <=> CoA + Acetyl phosphate (R00230, EC 2.3.1.8). Catalysed by phosphate acetyltransferase: pta (MNO13_06865).
(2) Acetyl phosphate <=> Acetate. ATP + Acetate <=> ADP + Acetyl phosphate (R00315, EC 2.7.2.1). Catalysed by acetate kinase: ackA (MNO13_06870).

## Further reactions
  L-Cysteate => Taurine. L-Cysteate <=> Taurine + CO2 (R01682, EC 4.1.1.15). Catalysed by glutamate decarboxylase: MNO13_22415.
  Taurine => 5-L-Glutamyl-taurine. (5-L-Glutamyl)-peptide + Taurine <=> Peptide + 5-L-Glutamyl-taurine (R01687, EC 2.3.2.2). Catalysed by gamma-glutamyltranspeptidase / glutathione hydrolase: ggt (MNO13_00790).
  Taurine => Aminoacetaldehyde + Sulfite. Taurine + 2-Oxoglutarate + Oxygen <=> Sulfite + Aminoacetaldehyde + Succinate + CO2 (R05320, EC 1.14.11.17). Catalysed by taurine dioxygenase: tauD (MNO13_21160).
  3-Sulfino-L-alanine => Hypotaurine. 3-Sulfino-L-alanine <=> Hypotaurine + CO2 (R02466, EC 4.1.1.15). Catalysed by glutamate decarboxylase: MNO13_22415.

## Modules complete in this genome
  Phosphate acetyltransferase-acetate kinase pathway, acetyl-CoA => acetate (M00579)
